AMP biosynthesis via de novo pathway in Modicisalibacter ilicicola DSM 19980

Class: Purine metabolism. Proteins placed by automatic annotation (unreviewed entries).

Sub-pathway: AMP from IMP
Step 1 of 2: adenylosuccinate synthase (EC 6.3.4.4). Genes: purA (SAMN02745148_00050, A0A1M4SB49)
  IMP + L-aspartate + GTP = N(6)-(1,2-dicarboxyethyl)-AMP + GDP + phosphate + 2 H(+) [RHEA:15753]
Step 2 of 2: adenylosuccinate lyase (EC 4.3.2.2). Genes: SAMN02745148_01630 (A0A1M4Y9B0)
  (2S)-2-[5-amino-1-(5-phospho-beta-D-ribosyl)imidazole-4-carboxamido]succinate = 5-amino-1-(5-phospho-beta-D-ribosyl)imidazole-4-carboxamide + fumarate [RHEA:23920]
  N(6)-(1,2-dicarboxyethyl)-AMP = fumarate + AMP [RHEA:16853]
